Pathway: Propanoate metabolism - Symphalangus syndactylus (siamang)
KEGG pathway ssyn00640
Organism: Symphalangus syndactylus (siamang) (Eukaryotes > Animals > Mammals > Primates)
Genes are placed on KEGG's reference pathway by orthology. The organism may not use every step.
Class: Metabolism > Carbohydrate metabolism

[Propanoyl-CoA metabolism, propanoyl-CoA => succinyl-CoA (module M00741, complete in this genome)]
(1) Propanoyl-CoA => (S)-Methylmalonyl-CoA. ATP + Propanoyl-CoA + HCO3- <=> ADP + Orthophosphate + (S)-Methylmalonyl-CoA (R01859, EC 6.4.1.3). Catalysed by propionyl-CoA carboxylase alpha subunit: PCCA (129463550); propionyl-CoA carboxylase beta subunit: PCCB (129491268).
(2) (S)-Methylmalonyl-CoA <=> (R)-Methylmalonyl-CoA. (R)-Methylmalonyl-CoA <=> (S)-Methylmalonyl-CoA (R02765, EC 5.1.99.1). Catalysed by methylmalonyl-CoA/ethylmalonyl-CoA epimerase: MCEE (129462605).
(3) (R)-Methylmalonyl-CoA <=> Succinyl-CoA (R00833, EC 5.4.99.2). Catalysed by methylmalonyl-CoA mutase: MMUT (129473097).

[Malonate semialdehyde pathway, propanoyl-CoA => acetyl-CoA (module M00013, partly present)]
(1) Propanoyl-CoA <=> Propenoyl-CoA. Electron-transferring flavoprotein + Propanoyl-CoA <=> Reduced electron-transferring flavoprotein + Propenoyl-CoA (R04432, EC 1.3.8.1). Catalysed by butyryl-CoA dehydrogenase: ACADS (129460132). Alternatively: Propanoyl-CoA + Oxygen <=> Propenoyl-CoA + Hydrogen peroxide (R12356, EC 1.3.3.6). Catalysed by acyl-CoA oxidase: ACOX1 (129462270), ACOX3 (129464487).
(2) Propenoyl-CoA <=> 3-Hydroxypropionyl-CoA. 3-Hydroxypropionyl-CoA <=> Propenoyl-CoA + H2O (R03045, EC 4.2.1.17). Catalysed by enoyl-CoA hydratase: ECHS1 (129464005); enoyl-CoA hydratase / 3-hydroxyacyl-CoA dehydrogenase / 3,2-trans-enoyl-CoA isomerase: EHHADH (134733161); enoyl-CoA hydratase / long-chain 3-hydroxyacyl-CoA dehydrogenase: HADHA (129467997), 129483408.
(3) 3-Hydroxypropionyl-CoA => 3-Hydroxypropanoate. 3-Hydroxypropanoate + CoA <=> 3-Hydroxypropionyl-CoA + H2O (R03158, EC 3.1.2.4). Catalysed by 3-hydroxyisobutyryl-CoA hydrolase: HIBCH (129488174).
(4) 3-Hydroxypropanoate <=> 3-Oxopropanoate. Reaction R01608. No gene is listed for this step.
(5) 3-Oxopropanoate => Acetyl-CoA. 3-Oxopropanoate + CoA + NAD+ <=> Acetyl-CoA + CO2 + NADH + H+ (R00705, EC 1.2.1.18, 1.2.1.27). Catalysed by malonate-semialdehyde dehydrogenase (acetylating) / methylmalonate-semialdehyde dehydrogenase: ALDH6A1 (129487669). Alternatively: 3-Oxopropanoate + CoA + NADP+ <=> Acetyl-CoA + CO2 + NADPH + H+ (R00706, EC 1.2.1.18). Catalysed by malonate-semialdehyde dehydrogenase (acetylating) / methylmalonate-semialdehyde dehydrogenase: ALDH6A1.

[Further reactions]
  Propanoyl-CoA <=> Propionyladenylate. Propionyladenylate + CoA <=> AMP + Propanoyl-CoA (R00926, EC 6.2.1.1, 6.2.1.17). Catalysed by acetyl-CoA synthetase: ACSS1 (129474367), ACSS2 (129474535); propionyl-CoA synthetase: ACSS3 (129459738).
  Propionyladenylate <=> Propanoate. ATP + Propanoate <=> Diphosphate + Propionyladenylate (R01354, EC 6.2.1.1, 6.2.1.17). Catalysed by acetyl-CoA synthetase: ACSS1, ACSS2; propionyl-CoA synthetase: ACSS3.
  Thiamin diphosphate + 2-Oxobutanoate => 2-(alpha-Hydroxypropyl)thiamine diphosphate. 2-Oxobutanoate + Thiamin diphosphate <=> 2-(alpha-Hydroxypropyl)thiamine diphosphate + CO2 (R10996, EC 1.2.4.4). Catalysed by 2-oxoisovalerate dehydrogenase E1 component subunit alpha: BCKDHA (129466425); 2-oxoisovalerate dehydrogenase E1 component subunit beta: BCKDHB (129480423).
  2-(alpha-Hydroxypropyl)thiamine diphosphate + Enzyme N6-(lipoyl)lysine <=> Enzyme N6-(S-propyldihydrolipoyl)lysine + Thiamin diphosphate (R10997, EC 1.2.4.4). Catalysed by 2-oxoisovalerate dehydrogenase E1 component subunit alpha: BCKDHA; 2-oxoisovalerate dehydrogenase E1 component subunit beta: BCKDHB.
  Enzyme N6-(S-propyldihydrolipoyl)lysine => Enzyme N6-(dihydrolipoyl)lysine + Propanoyl-CoA. Propanoyl-CoA + Enzyme N6-(dihydrolipoyl)lysine <=> CoA + Enzyme N6-(S-propyldihydrolipoyl)lysine (R10998, EC 2.3.1.168). Catalysed by 2-oxoisovalerate dehydrogenase E2 component (dihydrolipoyl transacylase): DBT (134734133).
  Enzyme N6-(dihydrolipoyl)lysine => Enzyme N6-(lipoyl)lysine. Enzyme N6-(dihydrolipoyl)lysine + NAD+ <=> Enzyme N6-(lipoyl)lysine + NADH + H+ (R07618, EC 1.8.1.4). Catalysed by dihydrolipoyl dehydrogenase: DLD (129484887).
  beta-Alanine <=> 3-Oxopropanoate. beta-Alanine + 2-Oxoglutarate <=> 3-Oxopropanoate + L-Glutamate (R00908, EC 2.6.1.19). Catalysed by 4-aminobutyrate aminotransferase / (S)-3-amino-2-methylpropionate transaminase: ABAT (129461844).
  Acetyl-CoA => Malonyl-CoA. ATP + Acetyl-CoA + HCO3- <=> ADP + Orthophosphate + Malonyl-CoA (R00742, EC 6.4.1.2). Catalysed by acetyl-CoA carboxylase / biotin carboxylase 2: ACACB (129459628); acetyl-CoA carboxylase / biotin carboxylase 1: ACACA (129469870).
  Malonyl-CoA => Acetyl-CoA. Malonyl-CoA <=> Acetyl-CoA + CO2 (R00233, EC 4.1.1.9). Catalysed by malonyl-CoA decarboxylase: MLYCD (129493485).
  (S)-Methylmalonyl-CoA => Propanoyl-CoA. (S)-Methylmalonyl-CoA <=> Propanoyl-CoA + CO2 (R00923, EC 4.1.1.-). Catalysed by ethylmalonyl-CoA/methylmalonyl-CoA decarboxylase: ECHDC1 (129473227).
  (S)-Methylmalonate semialdehyde => Propanoyl-CoA. (S)-Methylmalonate semialdehyde + CoA + NAD+ <=> Propanoyl-CoA + CO2 + NADH + H+ (R00935, EC 1.2.1.27). Catalysed by malonate-semialdehyde dehydrogenase (acetylating) / methylmalonate-semialdehyde dehydrogenase: ALDH6A1.
  Succinate <=> Succinyl-CoA. GTP + Succinate + CoA <=> GDP + Orthophosphate + Succinyl-CoA (R00432, EC 6.2.1.4). Catalysed by succinyl-CoA synthetase alpha subunit: SUCLG1 (129463113); succinyl-CoA synthetase beta subunit: SUCLA2 (129463438), SUCLG2 (129471298).
  2-Hydroxybutanoic acid <=> 2-Oxobutanoate. 2-Hydroxybutanoic acid + NAD+ <=> 2-Oxobutanoate + NADH + H+ (R01000, EC 1.1.1.27). Catalysed by L-lactate dehydrogenase: 129475739, LDHAL6B (129482457), LDHB (129483266), LDHAL6A (129484347), LDHA (129484348), LDHC (129484349), 129490385.

[Modules complete in this genome]
  Propanoyl-CoA metabolism, propanoyl-CoA => succinyl-CoA (M00741)
